EMBL GEMs Streptomyces oceani SCSIO 02100: Lipids
Organism: Streptomyces oceani SCSIO 02100
6 reactions and 6 genes.
The model file names no subsystems; reactions are grouped by the subsystem or pathway that their identifiers have in BiGG, VMH, KEGG or MetaCyc, so a group may be only a fragment of its pathway.

1. Acetyl CoA C acyltransferase  decanoyl CoA, EC 2.3.1.16
   Acetyl-CoA + Decanoyl CoA <=> 3-Oxododecanoyl-CoA + CoA  (cytosol)
   Genes: WP_070195098.1

2. Acetyl CoA C acyltransferase  dodecanoyl CoA
   Acetyl-CoA + Dodecanoyl CoA n C120CoA <=> 3-Oxotetradecanoyl-CoA + CoA  (cytosol)
   Genes: WP_070195098.1

3. Acyl CoA dehydrogenase  2 methylbutnoyl CoA, EC 1.3.99.2
   O2 + 2 2-Methylbutanoyl-CoA => 2 H2O + 2 Trans-2-Methylbut-2-enoyl-CoA  (cytosol)
   Genes: WP_070195642.1 or WP_070197196.1

4. Acyl CoA dehydrogenase  decanoyl CoA, EC 1.1.1, 1.3.99.3
   NAD+ + Decanoyl CoA <=> Trans-Dec-2-enoyl-CoA + H+ + NADH  (cytosol)
   Genes: WP_070195016.1

5. Acyl CoA dehydrogenase  dodecanoyl CoA
   NAD+ + Dodecanoyl CoA n C120CoA <=> H+ + NADH + Trans Dodec 2 enoyl CoA  (cytosol)
   Genes: WP_070195016.1

6. B-ketoacyl synthetase (n-C14:0), EC 2.3.1.41
   Acetyl-CoA + 17 H+ + 6 Malonyl-CoA + 12 NADPH => 6 CO2 + 7 CoA + 5 H2O + 12 NADP+ + Tetradecanoate (n-C14:0)  (cytosol)
   Genes: WP_070194818.1 and WP_070197396.1